Carbamoyl phosphate degradation in Companilactobacillus pabuli

Class: Metabolic intermediate metabolism. Proteins placed by automatic annotation (unreviewed entries).

Sub-pathway: CO(2) and NH(3) from carbamoyl phosphate
Step 1 of 1: carbamate kinase (EC 2.7.2.2). Genes: arcC (G6534_07150, A0A7L7KY62)
  hydrogencarbonate + NH4(+) + ATP = carbamoyl phosphate + ADP + H2O + H(+) [RHEA:10152]
